Glycoside Hydrolase family GH30_11
==================================

CAZy family.
Mechanism: Retaining e
Clan: GH-A
3D Structure Status: ( β / α ) 8 barrel
Catalytic Nucleophile/Base: Glu (experimental)
Catalytic Proton Donor: Glu (inferred)
Note: Following St John et al. [FEBS Letters 584:4435-4441 (2010); PMID: 20932833] several GH5 subfamilies have been reassigned to GH30. The subfamilies in GH30 are now indicated.

Activities (name, then the residues and bonds around the reacting bond, then the reactant):
EC 3.2.1.38: b-fucosidase [bDFucp 1,X alcohol H2O
EC 3.2.1.-: arabinogalactan exo-b-1,6-galactobiosidase [bDGalp 1,6 bDGalp 1,6 bDGalp 1,3 bDGalp H2O
Characterized enzymes:
β-fucosidase (BgalA;FpGH30), EC 3.2.1.38 - Fomitopsis palustris FFPRI 0507; GenBank QDV59707.1; UniProt A0A5B8GWC9
arabinogalactan exo-β-1,6-galactobiosidase (ShGbhA; STEHIDRAFT_99993), EC 3.2.1.- - Stereum hirsutum FP-91666 SS1; GenBank EIM85030.1
arabinogalactan exo-β-1,6-galactobiosidase (TvGbhI; TRAVEDRAFT_66957), EC 3.2.1.- - Trametes versicolor FP-101664 SS1; GenBank EIW53353.1